Pathway: Riboflavin metabolism - Haloprofundus sp. MHR1
KEGG pathway halm00740
Organism: Haloprofundus sp. MHR1 (Prokaryotes > Archaea > Methanobacteriota > Haloprofundus)
The steps and any description are KEGG's general ones. This genome's genes are matched to them by orthology.
Class: Metabolism > Metabolism of cofactors and vitamins

## Riboflavin biosynthesis, fungi, GTP => riboflavin/FMN/FAD (module M00911, partly present)
Step 1: GTP => 2,5-Diamino-6-(5-phospho-D-ribosylamino)pyrimidin-4(3H)-one. Reaction R00425. No gene is listed for this step.
Step 2: 2,5-Diamino-6-(5-phospho-D-ribosylamino)pyrimidin-4(3H)-one => 2,5-Diamino-6-(5-phospho-D-ribitylamino)pyrimidin-4(3H)-one. 2,5-Diamino-6-(5-phospho-D-ribosylamino)pyrimidin-4(3H)-one + NADH + H+ <=> 2,5-Diamino-6-(5-phospho-D-ribitylamino)pyrimidin-4(3H)-one + NAD+ (R09375, EC 1.1.1.302). Catalysed by 2,5-diamino-6-(ribosylamino)-4(3H)-pyrimidinone 5'-phosphate reductase: FCF25_14180. Alternatively: 2,5-Diamino-6-(5-phospho-D-ribosylamino)pyrimidin-4(3H)-one + NADPH + H+ <=> 2,5-Diamino-6-(5-phospho-D-ribitylamino)pyrimidin-4(3H)-one + NADP+ (R09376, EC 1.1.1.302). Catalysed by 2,5-diamino-6-(ribosylamino)-4(3H)-pyrimidinone 5'-phosphate reductase: FCF25_14180.
Step 3: 2,5-Diamino-6-(5-phospho-D-ribitylamino)pyrimidin-4(3H)-one => 5-Amino-6-(5'-phospho-D-ribitylamino)uracil. Reaction R09377. No gene is listed for this step.
Step 4: 5-Amino-6-(5'-phospho-D-ribitylamino)uracil => 5-Amino-6-(1-D-ribitylamino)uracil. Reaction R07280. No gene is listed for this step.
Step 5: New starting compound: D-Ribulose 5-phosphate => L-3,4-Dihydroxybutan-2-one 4-phosphate. D-Ribulose 5-phosphate <=> L-3,4-Dihydroxybutan-2-one 4-phosphate + Formate (R07281, EC 4.1.99.12). Catalysed by 3,4-dihydroxy 2-butanone 4-phosphate synthase: ribB (FCF25_08500).
Step 6: 5-Amino-6-(1-D-ribitylamino)uracil + L-3,4-Dihydroxybutan-2-one 4-phosphate => 6,7-Dimethyl-8-(D-ribityl)lumazine. 5-Amino-6-(1-D-ribitylamino)uracil + L-3,4-Dihydroxybutan-2-one 4-phosphate <=> 6,7-Dimethyl-8-(D-ribityl)lumazine + 2 H2O + Orthophosphate (R04457, EC 2.5.1.78). Catalysed by 6,7-dimethyl-8-ribityllumazine synthase: FCF25_12670.
Step 7: 6,7-Dimethyl-8-(D-ribityl)lumazine => Riboflavin. 2 6,7-Dimethyl-8-(D-ribityl)lumazine <=> Riboflavin + 5-Amino-6-(1-D-ribitylamino)uracil (R00066, EC 2.5.1.9). Catalysed by riboflavin synthase: FCF25_08645.
Step 8: Riboflavin => FMN. Reaction R00549. No gene is listed for this step.
Step 9: FMN => FAD. ATP + FMN <=> Diphosphate + FAD (R00161, EC 2.7.7.2). Catalysed by FAD synthetase: FCF25_12490.

## Further reactions
* GTP => 2-Amino-5-formylamino-6-(5-phospho-D-ribosylamino)pyrimidin-4(3H)-one. GTP + 3 H2O <=> 2-Amino-5-formylamino-6-(5-phospho-D-ribosylamino)pyrimidin-4(3H)-one + 2 Orthophosphate (R07306, EC 3.5.4.29). Catalysed by GTP cyclohydrolase IIa: FCF25_13050.
* Riboflavin => FMN. CTP + Riboflavin <=> CDP + FMN (R08574, EC 2.7.1.161). Catalysed by riboflavin kinase, archaea type: FCF25_08505.
* Dimethylallyl diphosphate => Dimethylallyl phosphate. Dimethylallyl diphosphate + H2O <=> Dimethylallyl phosphate + Orthophosphate (R12896, EC 3.6.1.-). Catalysed by ADP-ribose diphosphatase: FCF25_00650, FCF25_02270, FCF25_03990.
